7-cyano-7-deazaguanine biosynthesis in Allobosea lupini

Class: Purine metabolism. Proteins placed by automatic annotation (unreviewed entries).

Member: 6-carboxytetrahydropterin synthase (EC 4.1.2.50). Genes: SAMN04515666_107251 (A0A1H7VUB6)
  7,8-dihydroneopterin 3'-triphosphate + H2O = 6-carboxy-5,6,7,8-tetrahydropterin + triphosphate + acetaldehyde + 2 H(+) [RHEA:27966]
Member: 7-cyano-7-deazaguanine synthase (EC 6.3.4.20). Genes: queC (SAMN04515666_107281, A0A1H7VW27)
  7-carboxy-7-carbaguanine + NH4(+) + 2 ATP = 7-cyano-7-carbaguanine + 2 AMP + 2 diphosphate + 2 H(+) [RHEA:27982]
